Organism: Actinopolyspora saharensis. Proteins placed by automatic annotation (unreviewed entries).

Sub-pathway: dimethylallyl diphosphate from (2E)-4-hydroxy-3-methylbutenyl diphosphate
Step 1 of 1: 4-hydroxy-3-methylbut-2-enyl diphosphate reductase (EC 1.17.7.4). Genes: ispH (SAMN04489718_3965, A0A1H1GY10)
  dimethylallyl diphosphate + 2 oxidized [2Fe-2S]-[ferredoxin] + H2O = (2E)-4-hydroxy-3-methylbut-2-enyl diphosphate + 2 reduced [2Fe-2S]-[ferredoxin] + 2 H(+) [RHEA:24825]
  isopentenyl diphosphate + 2 oxidized [2Fe-2S]-[ferredoxin] + H2O = (2E)-4-hydroxy-3-methylbut-2-enyl diphosphate + 2 reduced [2Fe-2S]-[ferredoxin] + 2 H(+) [RHEA:24488]

Sub-pathway: dimethylallyl diphosphate from isopentenyl diphosphate
Step 1 of 1: isopentenyl-diphosphate Delta-isomerase (EC 5.3.3.2). Genes: idi (SAMN04489718_0607, A0A1H0YPY7), idi (SAMN04489718_1287, A0A1H0ZXD0)
  isopentenyl diphosphate = dimethylallyl diphosphate [RHEA:23284]

Pathway: dimethylallyl diphosphate biosynthesis (isoprenoid biosynthesis) in Actinopolyspora saharensis.
